A KEGG organism pathway
Organism: Hoyosella subflava (Prokaryotes > Bacteria > Actinomycetota > Hoyosella)
The steps and any description are KEGG's general ones. This genome's genes are matched to them by orthology.

Reactions:
  UDP-N-acetyl-alpha-D-glucosamine => UDP-N-acetyl-3-(1-carboxyvinyl)-D-glucosamine. Phosphoenolpyruvate + UDP-N-acetyl-alpha-D-glucosamine <=> UDP-N-acetyl-3-(1-carboxyvinyl)-D-glucosamine + Orthophosphate (R00660, EC 2.5.1.7). Catalysed by UDP-N-acetylglucosamine 1-carboxyvinyltransferase: murA (AS9A_3247).
  UDP-N-acetyl-3-(1-carboxyvinyl)-D-glucosamine => UDP-N-acetylmuramate. UDP-N-acetylmuramate + NAD+ <=> UDP-N-acetyl-3-(1-carboxyvinyl)-D-glucosamine + NADH + H+ (R03191, EC 1.3.1.98). Catalysed by UDP-N-acetylmuramate dehydrogenase: murB (AS9A_0620).
  UDP-N-acetylmuramate => UDP-N-acetylmuramoyl-L-alanine. ATP + UDP-N-acetylmuramate + L-Alanine <=> ADP + Orthophosphate + UDP-N-acetylmuramoyl-L-alanine (R03193, EC 6.3.2.8). Catalysed by UDP-N-acetylmuramate--alanine ligase: murC (AS9A_1328).
  UDP-N-acetylmuramoyl-L-alanine => UDP-N-acetylmuramoyl-L-alanyl-D-glutamate. ATP + UDP-N-acetylmuramoyl-L-alanine + D-Glutamate <=> ADP + Orthophosphate + UDP-N-acetylmuramoyl-L-alanyl-D-glutamate (R02783, EC 6.3.2.9). Catalysed by UDP-N-acetylmuramoylalanine--D-glutamate ligase: murD (AS9A_1325).
  UDP-N-acetylmuramoyl-L-alanyl-gamma-D-glutamyl-L-lysine + D-Alanyl-D-alanine => UDPMurNAc(oyl-L-Ala-D-gamma-Glu-L-Lys-D-Ala-D-Ala). ATP + UDP-N-acetylmuramoyl-L-alanyl-gamma-D-glutamyl-L-lysine + D-Alanyl-D-alanine <=> ADP + Orthophosphate + UDPMurNAc(oyl-L-Ala-D-gamma-Glu-L-Lys-D-Ala-D-Ala) (R04573, EC 6.3.2.10). Catalysed by UDP-N-acetylmuramoyl-tripeptide--D-alanyl-D-alanine ligase: murF (AS9A_1323).
  UDPMurNAc(oyl-L-Ala-D-gamma-Glu-L-Lys-D-Ala-D-Ala) + di-trans,poly-cis-Undecaprenyl phosphate => MurAc(oyl-L-Ala-D-gamma-Glu-L-Lys-D-Ala-D-Ala)-diphospho-undecaprenol. UDPMurNAc(oyl-L-Ala-D-gamma-Glu-L-Lys-D-Ala-D-Ala) + di-trans,poly-cis-Undecaprenyl phosphate <=> UMP + MurAc(oyl-L-Ala-D-gamma-Glu-L-Lys-D-Ala-D-Ala)-diphospho-undecaprenol (R05629, EC 2.7.8.13). Catalysed by phospho-N-acetylmuramoyl-pentapeptide-transferase: mraY (AS9A_1324).
  MurAc(oyl-L-Ala-D-gamma-Glu-L-Lys-D-Ala-D-Ala)-diphospho-undecaprenol => Undecaprenyl-diphospho-N-acetylmuramoyl-(N-acetylglucosamine)-L-alanyl-gamma-D-glutamyl-L-lysyl-D-alanyl-D-alanine. MurAc(oyl-L-Ala-D-gamma-Glu-L-Lys-D-Ala-D-Ala)-diphospho-undecaprenol + UDP-N-acetyl-alpha-D-glucosamine <=> Undecaprenyl-diphospho-N-acetylmuramoyl-(N-acetylglucosamine)-L-alanyl-gamma-D-glutamyl-L-lysyl-D-alanyl-D-alanine + UDP (R05662, EC 2.4.1.227). Catalysed by UDP-N-acetylglucosamine--N-acetylmuramyl-(pentapeptide) pyrophosphoryl-undecaprenol N-acetylglucosamine transferase: murG (AS9A_1327).
  Undecaprenyl-diphospho-N-acetylmuramoyl-(N-acetylglucosamine)-L-alanyl-gamma-D-glutamyl-L-lysyl-D-alanyl-D-alanine => Undecaprenyl-diphospho-N-acetylmuramoyl-(N-acetylglucosamine)-L-alanyl-D-isoglutaminyl-L-lysyl-D-alanyl-D-alanine. ATP + Undecaprenyl-diphospho-N-acetylmuramoyl-(N-acetylglucosamine)-L-alanyl-gamma-D-glutamyl-L-lysyl-D-alanyl-D-alanine + Ammonia <=> ADP + Orthophosphate + Undecaprenyl-diphospho-N-acetylmuramoyl-(N-acetylglucosamine)-L-alanyl-D-isoglutaminyl-L-lysyl-D-alanyl-D-alanine (R05030, EC 6.3.5.13). Catalysed by lipid II isoglutaminyl synthase (glutamine-hydrolysing): AS9A_0224; lipid II isoglutaminyl synthase (glutamine-hydrolysing): AS9A_0225.
  UDP-N-acetylmuramoyl-L-alanyl-D-glutamate => UDP-N-acetylmuramoyl-L-alanyl-gamma-D-glutamyl-meso-2,6-diaminopimelate. ATP + UDP-N-acetylmuramoyl-L-alanyl-D-glutamate + meso-2,6-Diaminoheptanedioate <=> ADP + Orthophosphate + UDP-N-acetylmuramoyl-L-alanyl-gamma-D-glutamyl-meso-2,6-diaminopimelate (R02788, EC 6.3.2.13). Catalysed by UDP-N-acetylmuramoyl-L-alanyl-D-glutamate--2,6-diaminopimelate ligase: murE (AS9A_1322).
  UDP-N-acetylmuramoyl-L-alanyl-gamma-D-glutamyl-meso-2,6-diaminopimelate + D-Alanyl-D-alanine => UDP-N-acetylmuramoyl-L-alanyl-D-glutamyl-6-carboxy-L-lysyl-D-alanyl-D-alanine. ATP + UDP-N-acetylmuramoyl-L-alanyl-gamma-D-glutamyl-meso-2,6-diaminopimelate + D-Alanyl-D-alanine <=> ADP + Orthophosphate + UDP-N-acetylmuramoyl-L-alanyl-D-glutamyl-6-carboxy-L-lysyl-D-alanyl-D-alanine (R04617, EC 6.3.2.10). Catalysed by UDP-N-acetylmuramoyl-tripeptide--D-alanyl-D-alanine ligase: murF.
  UDP-N-acetylmuramoyl-L-alanyl-D-glutamyl-6-carboxy-L-lysyl-D-alanyl-D-alanine + di-trans,poly-cis-Undecaprenyl phosphate => Undecaprenyl-diphospho-N-acetylmuramoyl-L-alanyl-D-glutamyl-meso-2,6-diaminopimeloyl-D-alanyl-D-alanine. UDP-N-acetylmuramoyl-L-alanyl-D-glutamyl-6-carboxy-L-lysyl-D-alanyl-D-alanine + di-trans,poly-cis-Undecaprenyl phosphate <=> UMP + Undecaprenyl-diphospho-N-acetylmuramoyl-L-alanyl-D-glutamyl-meso-2,6-diaminopimeloyl-D-alanyl-D-alanine (R05630, EC 2.7.8.13). Catalysed by phospho-N-acetylmuramoyl-pentapeptide-transferase: mraY.
  Undecaprenyl-diphospho-N-acetylmuramoyl-L-alanyl-D-glutamyl-meso-2,6-diaminopimeloyl-D-alanyl-D-alanine => Undecaprenyl-diphospho-N-acetylmuramoyl-(N-acetylglucosamine)-L-alanyl-D-glutamyl-meso-2,6-diaminopimeloyl-D-alanyl-D-alanine. Undecaprenyl-diphospho-N-acetylmuramoyl-L-alanyl-D-glutamyl-meso-2,6-diaminopimeloyl-D-alanyl-D-alanine + UDP-N-acetyl-alpha-D-glucosamine <=> Undecaprenyl-diphospho-N-acetylmuramoyl-(N-acetylglucosamine)-L-alanyl-D-glutamyl-meso-2,6-diaminopimeloyl-D-alanyl-D-alanine + UDP (R05032, EC 2.4.1.227). Catalysed by UDP-N-acetylglucosamine--N-acetylmuramyl-(pentapeptide) pyrophosphoryl-undecaprenol N-acetylglucosamine transferase: murG.
  UDP-N-acetyl-3-(1-carboxyvinyl)-D-glucosamine => UDP-N-acetylmuramate. UDP-N-acetylmuramate + NADP+ <=> UDP-N-acetyl-3-(1-carboxyvinyl)-D-glucosamine + NADPH + H+ (R03192, EC 1.3.1.98). Catalysed by UDP-N-acetylmuramate dehydrogenase: murB.
  D-Alanine <=> D-Alanyl-D-alanine. ATP + 2 D-Alanine <=> ADP + Orthophosphate + D-Alanyl-D-alanine (R01150, EC 6.3.2.4). Catalysed by D-alanine-D-alanine ligase: AS9A_3178.
  trans,trans-Farnesyl diphosphate => di-trans,poly-cis-Undecaprenyl diphosphate. trans,trans-Farnesyl diphosphate + 8 Isopentenyl diphosphate <=> di-trans,poly-cis-Undecaprenyl diphosphate + 8 Diphosphate (R06447, EC 2.5.1.31). Catalysed by undecaprenyl diphosphate synthase: AS9A_1209.
  di-trans,poly-cis-Undecaprenyl diphosphate => di-trans,poly-cis-Undecaprenyl phosphate. di-trans,poly-cis-Undecaprenyl diphosphate + H2O <=> di-trans,poly-cis-Undecaprenyl phosphate + Orthophosphate (R05627, EC 3.6.1.27). Catalysed by undecaprenyl-diphosphatase: AS9A_0210, AS9A_1956.

Other genes on the map:
  rodA (AS9A_0034): putative cell division protein RodA [K03588; EC 2.4.99.28]
  ftsW (AS9A_1326): Cell division protein FtsW [K03588; EC 2.4.99.28]
  ftsI (AS9A_1321): Penicillin-binding protein [K03587; EC 3.4.16.4]
  AS9A_0033: Penicillin binding protein transpeptidase domain protein [K05364]
  dac (AS9A_3980): Serine-type D-Ala-D-Ala carboxypeptidase [K07258; EC 3.4.16.4]
  AS9A_0307: Putative D-alanyl-D-alanine carboxypeptidase [K07259; EC 3.4.16.4, 3.4.21.-]
  AS9A_4009: Putative D-alanyl-D-alanine carboxypeptidase [K07259; EC 3.4.16.4, 3.4.21.-]
  AS9A_1662: hypothetical protein [K07260; EC 3.4.17.14]

Compounds on the reference map, across all species:
UDP-N-acetyl-alpha-D-glucosamine; D-Alanine; trans,trans-Farnesyl diphosphate; UDP-N-acetylmuramoyl-L-alanyl-D-glutamate; D-Alanyl-D-alanine; UDP-N-acetylmuramate; UDP-N-acetylmuramoyl-L-alanine; di-trans,poly-cis-Undecaprenyl diphosphate; UDP-N-acetyl-3-(1-carboxyvinyl)-D-glucosamine; UDPMurNAc(oyl-L-Ala-D-gamma-Glu-L-Lys-D-Ala-D-Ala); MurAc(oyl-L-Ala-D-gamma-Glu-L-Lys-D-Ala-D-Ala)-diphospho-undecaprenol; UDP-N-acetylmuramoyl-L-alanyl-gamma-D-glutamyl-meso-2,6-diaminopimelate; UDP-N-acetylmuramoyl-L-alanyl-D-glutamyl-6-carboxy-L-lysyl-D-alanyl-D-alanine; UDP-N-acetylmuramoyl-L-alanyl-gamma-D-glutamyl-L-lysine; Undecaprenyl-diphospho-N-acetylmuramoyl-(N-acetylglucosamine)-L-alanyl-gamma-D-glutamyl-L-lysyl-D-alanyl-D-alanine; Undecaprenyl-diphospho-N-acetylmuramoyl-(N-acetylglucosamine)-L-alanyl-D-isoglutaminyl-L-lysyl-D-alanyl-D-alanine; Undecaprenyl-diphospho-N-acetylmuramoyl-(N-acetylglucosamine)-L-alanyl-D-isoglutaminyl-L-lysyl-(glycyl)5-D-alanyl-D-alanine; Crosslinked peptidoglycan; Undecaprenyl-diphospho-N-acetylmuramoyl-L-alanyl-D-glutamyl-meso-2,6-diaminopimeloyl-D-alanyl-D-alanine; Undecaprenyl-diphospho-N-acetylmuramoyl-(N-acetylglucosamine)-L-alanyl-D-glutamyl-meso-2,6-diaminopimeloyl-D-alanyl-D-alanine; Undecaprenyl-diphospho-N-acetylmuramoyl-(N-acetylglucosamine)-L-alanyl-D-isoglutaminyl-L-lysyl-(glycyl)-D-alanyl-D-alanine; Undecaprenyl-diphospho-N-acetylmuramoyl-(N-acetylglucosamine)-L-alanyl-D-isoglutaminyl-L-lysyl-(glycyl)3-D-alanyl-D-alanine; Undecaprenyl-diphospho-N-acetylmuramoyl-(N-acetylglucosamine)-L-alanyl-gamma-D-glutamyl-L-lysyl-(L-alanyl-L-alanyl)-D-alanyl-D-alanine; Undecaprenyl-diphospho-N-acetylmuramoyl-(N-acetylglucosamine)-L-alanyl-gamma-D-glutamyl-L-lysyl-(L-alanyl)-D-alanyl-D-alanine; di-trans,poly-cis-Undecaprenyl phosphate; di-trans,poly-cis-Undecaprenol; UDP-N-acetyl-alpha-D-muramoyl-L-alanyl-L-glutamate

Name of this pathway: Peptidoglycan biosynthesis - Hoyosella subflava
KEGG pathway asd00550
Class: Metabolism > Glycan biosynthesis and metabolism

Peptidoglycan is a macromolecule made of long aminosugar strands cross-linked by short peptides. It forms the cell wall in bacteria surrounding the cytoplasmic membrane. The glycan strands are typically comprised of repeating N-acetylglucosamine (GlcNAc) and N-acetylmuramic acid (MurNAc) disaccharides. Each MurNAc is linked to a peptide of three to five amino acid residues. Disaccharide subunits are first assembled on the cytoplasmic side of the bacterial membrane on a polyisoprenoid anchor (lipid I and II). Polymerization of disaccharide subunits by transglycosylases and cross-linking of glycan strands by transpeptidases occur on the other side of the membrane. Bacterial cell wall biosynthesis inhibitors form a major class of antibiotics.

Related pathways:
  D-Amino acid metabolism; Amino sugar and nucleotide sugar metabolism; Terpenoid backbone biosynthesis
